# Arachidonic acid metabolism - Chlorocebus sabaeus (green monkey)
KEGG pathway csab00590
Organism: Chlorocebus sabaeus (green monkey) (Eukaryotes > Animals > Mammals > Primates)
Derived from the reference map by orthology, which does not show that the pathway is active here.
Class: Metabolism > Lipid metabolism

Reactions
- Phosphatidylcholine <=> Arachidonate. Phosphatidylcholine + H2O <=> 1-Acyl-sn-glycero-3-phosphocholine + Arachidonate (R01317, EC 3.1.1.4). Catalysed by secretory phospholipase A2: PLA2G2C (103225460), PLA2G2F (103225462), PLA2G2D (103225463), PLA2G5 (103225465), PLA2G2A (103225466), PLA2G3 (103223182), PLA2G12B (103216014), PLA2G12A (103236105), PLA2G2E (103225968), 103228738, PLA2G1B (103239247); phospholipase B1, membrane-associated: PLB1 (103220573); cytosolic phospholipase A2: PLA2G4B (103246100), PLA2G4A (103230418), PLA2G4F (103245774), PLA2G4D (103245776), PLA2G4E (103245777), PLA2G4C (103235528); calcium-independent phospholipase A2: PLA2G6 (103223308); HRAS-like suppressor 3: PLAAT3 (103233696), PLAAT2 (103233700).
- Arachidonate => Prostaglandin G2. Arachidonate + 2 Oxygen <=> Prostaglandin G2 (R01590, EC 1.14.99.1). Catalysed by prostaglandin-endoperoxide synthase 1: PTGS1 (103218890); prostaglandin-endoperoxide synthase 2: PTGS2 (103230420).
- Prostaglandin G2 => Prostaglandin H2. Prostaglandin H2 + Acceptor + H2O <=> Prostaglandin G2 + Reduced acceptor (R00073, EC 1.14.99.1). Catalysed by prostaglandin-endoperoxide synthase 1: PTGS1; prostaglandin-endoperoxide synthase 2: PTGS2.
- Prostaglandin F2alpha => 15-Keto-prostaglandin F2alpha. Prostaglandin F2alpha + NAD+ <=> 15-Keto-prostaglandin F2alpha + NADH + H+ (R02683, EC 1.1.1.141). Catalysed by 15-hydroxyprostaglandin dehydrogenase (NAD): HPGD (103236551).
- Prostaglandin H2 <=> Prostaglandin E2 (R02265, EC 5.3.99.3). Catalysed by microsomal prostaglandin-E synthase 2: PTGES2 (103239810); microsomal prostaglandin-E synthase 1: PTGES (103239760); cytosolic prostaglandin-E synthase: PTGES3 (103238539).
- Prostaglandin E2 => (5Z,13E)-11alpha-Hydroxy-9,15-dioxoprost-5,13-dienoate. Prostaglandin E2 + NAD+ <=> (5Z,13E)-11alpha-Hydroxy-9,15-dioxoprost-5,13-dienoate + NADH + H+ (R02580, EC 1.1.1.141). Catalysed by 15-hydroxyprostaglandin dehydrogenase (NAD): HPGD.
- (5Z,13E)-11alpha-Hydroxy-9,15-dioxoprost-5,13-dienoate => (5Z)-11alpha-Hydroxy-9,15-dioxoprostanoate. (5Z)-11alpha-Hydroxy-9,15-dioxoprostanoate + NAD+ <=> (5Z,13E)-11alpha-Hydroxy-9,15-dioxoprost-5,13-dienoate + NADH + H+ (R04556, EC 1.3.1.48). Catalysed by prostaglandin reductase 3: PTGR3 (103244078); prostaglandin reductase 1: 103219015, 103219016; prostaglandin reductase 2: PTGR2 (103229315).
- (5Z,13E)-11alpha-Hydroxy-9,15-dioxoprost-5,13-dienoate => (5Z)-11alpha-Hydroxy-9,15-dioxoprostanoate. (5Z)-11alpha-Hydroxy-9,15-dioxoprostanoate + NADP+ <=> (5Z,13E)-11alpha-Hydroxy-9,15-dioxoprost-5,13-dienoate + NADPH + H+ (R04557, EC 1.3.1.48). Catalysed by prostaglandin reductase 3: PTGR3; prostaglandin reductase 1: 103219015, 103219016; prostaglandin reductase 2: PTGR2.
- Prostaglandin E2 => Prostaglandin F2alpha. Prostaglandin F2alpha + NADP+ <=> Prostaglandin E2 + NADPH + H+ (R02581, EC 1.1.1.184, 1.1.1.189). Catalysed by carbonyl reductase 1: CBR1 (103218526); carbonyl reductase 3: CBR3 (103218549).
- Prostaglandin H2 <=> Prostaglandin D2 (R02266, EC 5.3.99.2). Catalysed by prostaglandin-H2 D-isomerase: PTGDS (103239597); prostaglandin-H2 D-isomerase / glutathione transferase: HPGDS (103235987), synthase.
- Prostaglandin D2 => 11-epi-Prostaglandin F2alpha. 11-epi-Prostaglandin F2alpha + NADP+ <=> Prostaglandin D2 + H+ + NADPH (R02799, EC 1.1.1.188). Catalysed by aldo-keto reductase family 1 member C3: AKR1C3 (103237812), AKR1C8 (103237813), 103237816.
- Prostaglandin H2 <=> Prostaglandin I2 (R02267, EC 5.3.99.4). Catalysed by prostacyclin synthase: PTGIS (103244560).
- Prostaglandin H2 <=> Thromboxane A2 (R02268, EC 5.3.99.5). Catalysed by thromboxane-A synthase: TBXAS1 (103227005).
- Prostaglandin H2 => Prostaglandin F2alpha. Thioredoxin + Prostaglandin H2 <=> Thioredoxin disulfide + Prostaglandin F2alpha (R09506, EC 1.11.1.20). Catalysed by prostamide/prostaglandin F2alpha synthase: PRXL2B (103225752).
- Arachidonate => 15(S)-HPETE. Arachidonate + Oxygen <=> 15(S)-HPETE (R01593, EC 1.13.11.33). Catalysed by arachidonate 15-lipoxygenase (second type) / 8-lipoxygenase (S-type): ALOX15B (103242336).
- 15(S)-HPETE => (15S)-15-Hydroxy-5,8,11-cis-13-trans-eicosatetraenoate. 2 Glutathione + 15(S)-HPETE <=> Glutathione disulfide + (15S)-15-Hydroxy-5,8,11-cis-13-trans-eicosatetraenoate + H2O (R07035, EC 1.11.1.12). Catalysed by phospholipid-hydroperoxide glutathione peroxidase: GPX4 (103233593).
- 15(S)-HPETE <=> 15H-11,12-EETA (R07042, EC 1.14.14.1). Catalysed by cytochrome P450 family 2 subfamily J: CYP2J2 (103224719); cytochrome P450 family 2 subfamily C8: CYP2C8 (103216303).
- 15H-11,12-EETA => 11,12,15-THETA. 15H-11,12-EETA + H2O <=> 11,12,15-THETA (R07044, EC 1.14.14.1). Catalysed by cytochrome P450 family 2 subfamily J: CYP2J2.
- 15(S)-HPETE <=> 11H-14,15-EETA (R07043, EC 1.14.14.1). Catalysed by cytochrome P450 family 2 subfamily J: CYP2J2; cytochrome P450 family 2 subfamily C8: CYP2C8.
- 11H-14,15-EETA => 11,14,15-THETA. 11H-14,15-EETA + H2O <=> 11,14,15-THETA (R07045, EC 1.14.14.1). Catalysed by cytochrome P450 family 2 subfamily J: CYP2J2.
- Arachidonate => 5(S)-HPETE. Arachidonate + Oxygen <=> 5(S)-HPETE (R01595, EC 1.13.11.34). Catalysed by arachidonate 5-lipoxygenase: ALOX5 (103215810).
- 5(S)-HPETE => Leukotriene A4. 5(S)-HPETE <=> Leukotriene A4 + H2O (R03058, EC 1.13.11.34). Catalysed by arachidonate 5-lipoxygenase: ALOX5.
- Leukotriene A4 => Leukotriene B4. Leukotriene A4 + H2O <=> Leukotriene B4 (R03057, EC 3.3.2.6). Catalysed by leukotriene-A4 hydrolase: LTA4H (103238903).
- Leukotriene B4 => 12-Keto-leukotriene B4. Leukotriene B4 + NAD+ <=> 12-Keto-leukotriene B4 + H+ + NADH (R03863, EC 1.3.1.48). Catalysed by prostaglandin reductase 3: PTGR3; prostaglandin reductase 1: 103219015, 103219016; prostaglandin reductase 2: PTGR2.
- Leukotriene B4 => 12-Keto-leukotriene B4. Leukotriene B4 + NADP+ <=> 12-Keto-leukotriene B4 + H+ + NADPH (R03864, EC 1.3.1.48). Catalysed by prostaglandin reductase 3: PTGR3; prostaglandin reductase 1: 103219015, 103219016; prostaglandin reductase 2: PTGR2.
- Leukotriene B4 => 20-OH-Leukotriene B4. Leukotriene B4 + [Reduced NADPH---hemoprotein reductase] + Oxygen <=> 20-OH-Leukotriene B4 + [Oxidized NADPH---hemoprotein reductase] + H2O (R03866, EC 1.14.14.94). Catalysed by phylloquinone omega-hydroxylase / docosahexaenoic acid omega-hydroxylase / leukotriene-B4 20-monooxygenase: 103234089, CYP4F3 (103234079).
- Leukotriene A4 => Leukotriene C4. Leukotriene A4 + Glutathione <=> Leukotriene C4 (R03059, EC 4.4.1.20). Catalysed by leukotriene-C4 synthase: LTC4S (103245108).
- Leukotriene C4 => Leukotriene D4. Leukotriene C4 + H2O <=> Leukotriene D4 + L-Glutamate (R09875, EC 3.4.19.14). Catalysed by gamma-glutamyltranspeptidase / glutathione hydrolase / leukotriene-C4 hydrolase: 103223055, GGT1 (103223058), GGT5 (103223059), 103247573.
- 5(S)-HPETE => 5(S)-HETE. 2 Glutathione + 5(S)-HPETE <=> Glutathione disulfide + 5(S)-HETE + H2O (R07034, EC 1.11.1.12). Catalysed by phospholipid-hydroperoxide glutathione peroxidase: GPX4.
- Arachidonate => 12(S)-HPETE. Arachidonate + Oxygen <=> 12(S)-HPETE (R01596, EC 1.13.11.31). Catalysed by arachidonate 12-lipoxygenase: ALOX12 (103242265).
- 12(S)-HPETE <=> Hepoxilin A3 (R07039, EC 5.4.4.7). Catalysed by hydroperoxy icosatetraenoate dehydratase/isomerase: ALOXE3 (103242340).
- 12(S)-HPETE <=> Hepoxilin B3 (R07040, EC 5.4.4.7). Catalysed by hydroperoxy icosatetraenoate dehydratase/isomerase: ALOXE3.
- 12(S)-HPETE => 12(S)-HETE. 2 Glutathione + 12(S)-HPETE <=> Glutathione disulfide + 12(S)-HETE + H2O (R13043, EC 1.11.1.12). Catalysed by phospholipid-hydroperoxide glutathione peroxidase: GPX4.
- 12(S)-HPETE => 12-OxoETE. 12(S)-HPETE <=> 12-OxoETE + H2O (R13045, EC 4.2.1.152). Catalysed by hydroperoxy icosatetraenoate dehydratase/isomerase: ALOXE3.
- Arachidonate => 12(R)-HPETE. Arachidonate + Oxygen <=> 12(R)-HPETE (R07038, EC 1.13.11.-). Catalysed by arachidonate 12-lipoxygenase (R-type): ALOX12B (103242337).
- 12(R)-HPETE => 12-OxoETE. 12(R)-HPETE <=> 12-OxoETE + H2O (R13044, EC 4.2.1.152). Catalysed by hydroperoxy icosatetraenoate dehydratase/isomerase: ALOXE3.
- Arachidonate => 20-HETE. Arachidonate + [Reduced NADPH---hemoprotein reductase] + Oxygen <=> 20-HETE + [Oxidized NADPH---hemoprotein reductase] + H2O (R07041, EC 1.14.14.80). Catalysed by long-chain fatty acid omega-monooxygenase: CYP2U1 (103236086); phylloquinone omega-hydroxylase / docosahexaenoic acid omega-hydroxylase / leukotriene-B4 20-monooxygenase: 103234089, CYP4F3.
- Arachidonate => 19(S)-HETE. Arachidonate + [Reduced NADPH---hemoprotein reductase] + Oxygen <=> 19(S)-HETE + [Oxidized NADPH---hemoprotein reductase] + H2O (R07046, EC 1.14.14.1, 1.14.14.80, 1.14.14.-). Catalysed by cytochrome P450 family 2 subfamily E1: CYP2E1 (103245979); cytochrome P450 family 2 subfamily J: CYP2J2; long-chain fatty acid omega-monooxygenase: CYP2U1; cytochrome P450 family 4 subfamily F8: CYP4F8 (103234078).
- Arachidonate => 14,15-EET. Arachidonate + Oxygen + NADPH + H+ <=> 14,15-EET + NADP+ + H2O (R07048, EC 1.14.14.1, 1.14.14.-). Catalysed by cytochrome P450 family 2 subfamily J: CYP2J2; cytochrome P450 family 2 subfamily B6: CYP2B6 (103234720); cytochrome P450 family 2 subfamily C8: CYP2C8.
- Arachidonate => 11,12-EET. Arachidonate + Oxygen + NADPH + H+ <=> 11,12-EET + NADP+ + H2O (R07050, EC 1.14.14.1, 1.14.14.-). Catalysed by cytochrome P450 family 2 subfamily J: CYP2J2; cytochrome P450 family 2 subfamily B6: CYP2B6; cytochrome P450 family 2 subfamily C8: CYP2C8.
- Arachidonate => 8,9-EET. Arachidonate + Oxygen + NADPH + H+ <=> 8,9-EET + NADP+ + H2O (R07051, EC 1.14.14.1, 1.14.14.-). Catalysed by cytochrome P450 family 2 subfamily J: CYP2J2; cytochrome P450 family 2 subfamily B6: CYP2B6.
- Arachidonate => 5,6-EET. Arachidonate + Oxygen + NADPH + H+ <=> 5,6-EET + NADP+ + H2O (R07052, EC 1.14.14.1, 1.14.14.-). Catalysed by cytochrome P450 family 2 subfamily J: CYP2J2; cytochrome P450 family 2 subfamily B6: CYP2B6.
- Arachidonate => 8(S)-HPETE. Arachidonate + Oxygen <=> 8(S)-HPETE (R07053, EC 1.13.11.-). Catalysed by arachidonate 15-lipoxygenase (second type) / 8-lipoxygenase (S-type): ALOX15B.

Compounds on the reference map, across all species
Phosphatidylcholine; Arachidonate; Prostaglandin H2; Prostaglandin E2; Prostaglandin F2alpha; Prostaglandin D2; Leukotriene A4; Prostaglandin I2; Leukotriene B4; Leukotriene C4; Thromboxane A2; 20-Hydroxyleukotriene E4; 15-OxoETE; (5Z)-11alpha-Hydroxy-9,15-dioxoprostanoate; (5Z,13E)-11alpha-Hydroxy-9,15-dioxoprost-5,13-dienoate; (15S)-15-Hydroxy-5,8,11-cis-13-trans-eicosatetraenoate; (5Z,13E)-9alpha-Hydroxy-11,15-dioxoprosta-5,13-dienoate; 5(S)-HETE; 8(R)-HPETE; (5Z,13E)-6,9alpha-Epoxy-11alpha-hydroxy-15-oxoprosta-5,13-dienoate; 20-OH-Leukotriene B4; 5(S)-HPETE; 12-Keto-leukotriene B4; 20-COOH-Leukotriene B4; Leukotriene D4; Leukotriene E4; Prostaglandin A2; Prostaglandin B2; Prostaglandin C2; Prostaglandin G2; Prostaglandin J2; Delta-12-Prostaglandin J2; 11-epi-Prostaglandin F2alpha; 15-Keto-prostaglandin F2alpha; 6-Keto-prostaglandin F1alpha; 6-Keto-prostaglandin E1; Thromboxane B2; 11-Dehydro-thromboxane B2; 12(S)-HPETE; 15(S)-HPETE; Lipoxin A4; Lipoxin B4; Leukotriene F4; 9,11,15-Trihydroxy-prosta-5,13-dien-1-oic acid; 15-Deoxy-Delta12,14-PGJ2; 5-OxoETE; 20-HETE; 19(S)-HETE; 5,6-EET; 8,9-EET; 11,12-EET; 14,15-EET; 5,6-DHET; 8,9-DHET; 11,12-DHET; 14,15-DHET; 8(S)-HETE; 12(S)-HETE; 16(R)-HETE; 9(S)-HETE; 11(R)-HETE; 15H-11,12-EETA; 11,12,15-THETA; 2,3-Dinor-8-iso prostaglandin F2alpha; 2,3-Dinor-8-iso prostaglandin F1alpha; 12-OxoETE; Hepoxilin A3; Trioxilin A3; Hepoxilin B3; Trioxilin B3; 12(R)-HPETE; 11H-14,15-EETA; 11,14,15-THETA; 5,6-Epoxytetraene; 11(R)-HPETE; 9(S)-HPETE; 12(R)-HETE; 8(S)-HPETE; 8(R)-HETE

Related pathways
- Linoleic acid metabolism
